Organism: Oryza sativa ssp. indica
Source: MapMan bin assignment (PLAZA 5.0)

Genes assigned to this bin (1):
- OsR498G0917542200.01

MapMan bin: Amino acid metabolism > degradation > lysine > piperideine-6-carboxylate dehydrogenase
Identifier: 4.2.4.2
Parent bin: Amino acid metabolism > degradation > lysine
